Organism: Brassica napus
Source: MapMan bin assignment (PLAZA 5.0)

Genes assigned to this bin (8):
A04p29500 C04p08900 C07p40310 C04p66820 A06p37970 C03p25500 A03p21510 A05p07440

MapMan bin: Lipid metabolism > glycerolipid biosynthesis > phosphatidylethanolamine > CDP-ethanolamine pathway > CTP:phosphorylethanolamine cytidylyltransferase
Identifier: 5.2.4.1.3
Parent bin: Lipid metabolism > glycerolipid biosynthesis > phosphatidylethanolamine > CDP-ethanolamine pathway
